Fe-Mo cofactor biosynthesis in Mucilaginibacter robiniae

Class: Cofactor biosynthesis. Proteins placed by automatic annotation (unreviewed entries).

Other members. Genes: HH214_10455 (A0A7L5E3L4)
